Hopanoid biosynthesis in Nostoc minutum NIES-26

Class: Secondary metabolite biosynthesis. Proteins placed by automatic annotation (unreviewed entries).

Other members. Genes: A6770_03560 (A0A367QKL4)
